Pathway: RNA polymerase - Solanum lycopersicum (tomato)
KEGG pathway sly03020
Organism: Solanum lycopersicum (tomato) (Eukaryotes > Plants > Eudicots > Nightshade family)
Genes are placed on KEGG's reference pathway by orthology. The organism may not use every step.
Class: Genetic Information Processing > Transcription

Genes
* rpoB (3950478): RNA polymerase beta subunit [K03043; EC 2.7.7.6]
* rpoC2 (3950457): RNA polymerase beta' subunit [K03046; EC 2.7.7.6]
* rpoC1 (3950486): RNA polymerase beta subunit [K03046; EC 2.7.7.6]
* rpoA (3950412): RNA polymerase alpha subunit [K03040; EC 2.7.7.6]
* RPB2-2 (100736502): RNA polymerase II second largest subunit [K03010; EC 2.7.7.6]
* rpb2 (544278): DNA-directed RNA polymerase II subunit RPB2 [K03010; EC 2.7.7.6]
* 778257: DNA-directed RNA polymerase II subunit 1 [K03006; EC 2.7.7.6]
* 101248675: DNA-directed RNA polymerases II, IV and V subunit 3 [K03011]
* 101244156: DNA-directed RNA polymerases II, IV and V subunit 11 [K03008]
* 101254374: DNA-directed RNA polymerases IV and V subunit 4 [K03012]
* 101264016: DNA-directed RNA polymerase II subunit 4 [K03012]
* 101259753: DNA-directed RNA polymerase II subunit RPB7 [K03015]
* 101264221: DNA-directed RNA polymerases II, IV and V subunit 9A [K03017]
* 101254548: DNA-directed RNA polymerase III subunit 2-like [K03021; EC 2.7.7.6]
* 101251637: DNA-directed RNA polymerase III subunit 2 [K03021; EC 2.7.7.6]
* 101265201: DNA-directed RNA polymerase III subunit 1 [K03018; EC 2.7.7.6]
* 101255651: DNA-directed RNA polymerases I and III subunit RPAC2-like [K03020]
* 101262015: DNA-directed RNA polymerases I and III subunit RPAC2 [K03020]
* 101248458: DNA-directed RNA polymerases I and III subunit rpac1 [K03027]
* 101264729: DNA-directed RNA polymerase III subunit RPC3 isoform X1 [K03023]
* 101254492: DNA-directed RNA polymerase III subunit RPC4 isoform X2 [K03026]
* 101251183: uncharacterized protein LOC101251183 isoform X1 [K03026]
* 101252245: DNA-directed RNA polymerase III subunit RPC5 isoform X1 [K14721]
* 101256904: DNA-directed RNA polymerase III subunit RPC5-like [K14721]
* 101248509: DNA-directed RNA polymerase III subunit rpc6 [K03025]
* 101246067: DNA-directed RNA polymerase III subunit RPC7 [K03024]
* 101258274: DNA-directed RNA polymerase III subunit RPC8 isoform X2 [K03022]
* 101258513: uncharacterized protein LOC101258513 [K25304]
* 101257966: DNA-directed RNA polymerase III subunit RPC10 [K03019]
* 101261746: DNA-directed RNA polymerase I subunit 2 isoform X1 [K03002; EC 2.7.7.6]
* 101260591: DNA-directed RNA polymerase I subunit 1 [K02999; EC 2.7.7.6]
* 101268675: DNA-directed RNA polymerase I subunit RPA12-like [K03000]
* 101267531: DNA-directed RNA polymerase I subunit rpa49 [K03005]
* 104646151: LOW QUALITY PROTEIN: DNA-directed RNA polymerases II and IV subunit 5A [K03013]
* 101249921: DNA-directed RNA polymerases II and IV subunit 5A [K03013]
* 101255881: DNA-directed RNA polymerase V subunit 5A isoform X1 [K03013]
* 101247428: DNA-directed RNA polymerases II and IV subunit 5A-like [K03013]
* 101252227: DNA-directed RNA polymerase V subunit 5A-like [K03013]
* 101259186: DNA-directed RNA polymerases II and V subunit 6B [K03014]
* 101254169: DNA-directed RNA polymerases II and V subunit 8A [K03016]
* 101256121: DNA-directed RNA polymerases II, IV and V subunit 8B [K03016]
* 101251196: DNA-directed RNA polymerases I, II, and III subunit RPABC5 [K03007]
* 778259: DNA-directed RNA polymerase IV subunit 1 isoform X2 [K16250; EC 2.7.7.6]
* 778258: DNA-directed RNA polymerase V subunit 1 [K16251; EC 2.7.7.6]
* 778349: DNA-directed RNA polymerases IV and V subunit 2 [K16252; EC 2.7.7.6]
* 101264710: DNA-directed RNA polymerase V subunit 7 [K16253]
* 101244318: DNA-directed RNA polymerase V subunit 7-like [K16253]
* 101250997: DNA-directed RNA polymerase V subunit 7-like [K16253]
